Phenylpropanoid biosynthesis

Organism: Oryza meridionalis
Source: Plant Reactome R-OME-1119316; GO: phenylpropanoid biosynthetic process (GO:0009699)

Inferred computationally, by protein orthology, from the curated rice pathway; names of forms and residue numbers follow that pathway's proteins.

Parent pathway: Secondary metabolism

Steps, following the curated links (steps without a link are placed after those that make their inputs):

Step 1. 4-coumaroyl-CoA+shikimate+coumaroyl-CoA->4-coumaroylshikimate+coenzyme A
Inputs: 4-coumaroyl-CoA + SKM + coumaroyl-CoA
Outputs: 4-coumaroylshikimate + CoA-SH
Compartment: cytosol
Catalyst: hydroxycinnamoyl-CoA transferase, acyltransferase activity, transferring groups other than amino-acyl groups (EC 2.3.1)
Where:
  SKM = shikimic acid
  4-coumaroylshikimate = 4-coumaroylshikimic acid
  CoA-SH = coenzyme A(4-)
  hydroxycinnamoyl-CoA transferase = any of OMERI02G23430, OMERI02G07540
Followed by: step 2

Step 2. 4-coumaroylshikimate+NADPH+O2->caffeoylshikimate+NADP++H2O
Inputs: 4-coumaroylshikimate + NADPH + H+ + O2
Outputs: caffeoylshikimate + NADP+ + H2O
Compartment: cytosol
Catalyst: OMERI05G19260, monooxygenase activity
Followed by: step 3

Step 3. caffeoylshikimate+coenzyme A->caffeoyl-CoA+shikimate
Inputs: caffeoylshikimate + CoA-SH
Outputs: caffeoyl-CoA + SKM
Compartment: cytosol
Catalyst: hydroxycinnamoyl-CoA transferase, acyltransferase activity, transferring groups other than amino-acyl groups (EC 2.3.1)

Step 4. 4-coumaroyl-CoA+quinate+coumaroyl-CoA->4-coumaroylquinate+coenzyme A
Inputs: 4-coumaroyl-CoA + quinate + coumaroyl-CoA
Outputs: 4-coumaroylquinate + CoA-SH
Compartment: cytosol
Catalyst: hydroxycinnamoyl-CoA transferase, acyltransferase activity, transferring groups other than amino-acyl groups (EC 2.3.1)
Where:
  quinate = (-)-quinic acid
Followed by: step 5

Step 5. 4-coumaroylquinate+NADPH+O2->caffeoylquinate+NADP++H2O
Inputs: 4-coumaroylquinate + NADPH + H+ + O2
Outputs: caffeoylquinate + NADP+ + H2O
Compartment: cytosol
Catalyst: OMERI05G19260, monooxygenase activity
Followed by: step 6

Step 6. caffeoylquinate+coenzyme A->caffeoyl-CoA+quinate
Inputs: caffeoylquinate + CoA-SH
Outputs: caffeoyl-CoA + quinate
Compartment: cytosol
Catalyst: hydroxycinnamoyl-CoA transferase, acyltransferase activity, transferring groups other than amino-acyl groups (EC 2.3.1)

Step 7. 4-coumaroyl-CoA+coumaroyl-CoA+NADPH->coumaraldehyde+NADP++coenzyme A
Inputs: 4-coumaroyl-CoA + coumaroyl-CoA + NADPH + H+
Outputs: coumaraldehyde + NADP+ + CoA-SH
Compartment: cytosol
Catalyst: cinnamoyl-CoA reductase, cinnamoyl-CoA reductase (NADP+) activity (EC 1.2.1.44)
Where:
  cinnamoyl-CoA reductase = any of OMERI08G13440, OMERI09G08260
Followed by: step 8

Step 8. coumaraldehyde+NADPH->coumaryl-alcohol+NADP+
Inputs: coumaraldehyde + NADPH + H+
Outputs: coumaryl-alcohol + NADP+
Compartment: cytosol

Step 9. feruloyl-CoA+NADPH->coniferyl aldehyde+NADP++coenzyme A
Inputs: feruloyl-CoA + NADPH
Outputs: coniferyl aldehyde + NADP+ + CoA-SH
Compartment: cytosol
Catalyst: cinnamoyl-CoA reductase, cinnamoyl-CoA reductase (NADP+) activity (EC 1.2.1.44)
Where:
  feruloyl-CoA = trans-feruloyl-CoA
Followed by: step 10, step 11

Step 10. coniferyl aldehyde+NADPH+O2->5-hydroxy-coniferaldehyde+NADP++H2O
Inputs: NADPH + O2 + H+ + coniferyl aldehyde
Outputs: 5-hydroxy-coniferaldehyde + NADP+ + H2O
Compartment: cytosol
Catalyst: cytochrome P450, monooxygenase activity
Where:
  cytochrome P450 = any of OMERI10G12180, OMERI03G00840

Step 11. coniferyl aldehyde+NADPH->coniferyl alcohol+NADP+
Inputs: coniferyl aldehyde + NADPH + H+
Outputs: coniferyl alcohol + NADP+
Compartment: cytosol
Catalyst: OMERI02G07710, cinnamyl-alcohol dehydrogenase activity (EC 1.1.1.195)
Where:
  coniferyl alcohol = coniferol

Step 12. sinapaldehyde+NADPH->sinapyl-alcohol+NADP+
Inputs: sinapaldehyde + NADPH + H+
Outputs: sinapyl-alcohol + NADP+
Compartment: cytosol
Catalyst: OMERI02G07710, cinnamyl-alcohol dehydrogenase activity (EC 1.1.1.195)
Where:
  sinapaldehyde = (E)-sinapaldehyde

Participating genes (8): OMERI02G07540, OMERI02G07710, OMERI02G23430, OMERI03G00840, OMERI05G19260, OMERI08G13440, OMERI09G08260, OMERI10G12180